Clusters of the STRING functional association network
Organism: Pyrobaculum calidifontis JCM 11548

Mixed, incl. CDC48, domain 2, and Histone modification: PCAL_RS00385, PCAL_RS00390, PCAL_RS00395, PCAL_RS02465, PCAL_RS02470, PCAL_RS02480, PCAL_RS09560, PCAL_RS09565, PCAL_RS09570, hsp20, PCAL_RS11220, PCAL_RS11225, pcm
Mixed, incl. CDC48, domain 2, and Winged helix-turn-helix: PCAL_RS02465, PCAL_RS02470, PCAL_RS11220, PCAL_RS11225, pcm
Glycolysis / Gluconeogenesis: PCAL_RS00565, PCAL_RS00570, PCAL_RS00800, ppdK, PCAL_RS00870, acs, PCAL_RS03015, PCAL_RS03020, PCAL_RS03570, PCAL_RS03575, PCAL_RS03580, porB, PCAL_RS06475, PCAL_RS08275, PCAL_RS09340, PCAL_RS09345, PCAL_RS09350, PCAL_RS09810, PCAL_RS09815, PCAL_RS10875, PCAL_RS10880, PCAL_RS10885
Nitrotoluene degradation: ppdK, PCAL_RS03570, PCAL_RS03575, PCAL_RS03580, porB, PCAL_RS09340, PCAL_RS09345, PCAL_RS09350, PCAL_RS10875, PCAL_RS10880, PCAL_RS10885
Mixed, incl. CDC48, domain 2, and Stress response: PCAL_RS02480, PCAL_RS09560, PCAL_RS09565, PCAL_RS09570, hsp20
Mixed, incl. Methyltransferase activity, and 4-hydroxyproline catabolic process: PCAL_RS00380, PCAL_RS00455, PCAL_RS00740, PCAL_RS00745, PCAL_RS00755, PCAL_RS01275, PCAL_RS02160, PCAL_RS05000, PCAL_RS05005, top6B, top6A, PCAL_RS05025, PCAL_RS05030, albA, PCAL_RS05040, PCAL_RS05045, PCAL_RS05050, PCAL_RS05940, PCAL_RS05945, PCAL_RS08670, tes, pus10, PCAL_RS09125, PCAL_RS09135, PCAL_RS09140, PCAL_RS09325, PCAL_RS09330, PCAL_RS09645, PCAL_RS10945, PCAL_RS11255, pth, PCAL_RS11265
Mixed, incl. Topoisomerase, and Methyltransferase domain: PCAL_RS00455, PCAL_RS00740, PCAL_RS00745, PCAL_RS00755, PCAL_RS01275, PCAL_RS05000, PCAL_RS05005, top6B, top6A, pus10, PCAL_RS09125, PCAL_RS09135, PCAL_RS09140, PCAL_RS11255, pth, PCAL_RS11265
Mixed, incl. Methyltransferase small domain, and Nucleoside monophosphate catabolic process: PCAL_RS00455, PCAL_RS00740, PCAL_RS00745, PCAL_RS00755, PCAL_RS01275
Pyruvate: ppdK, PCAL_RS03570, PCAL_RS03575, PCAL_RS03580, porB
Mixed, incl. Topoisomerase, and Thiamine-phosphate synthase: PCAL_RS05000, PCAL_RS05005, top6B, top6A, PCAL_RS11255, pth, PCAL_RS11265
Mixed, incl. 4-hydroxyproline catabolic process, and Membrane lipid metabolic process: PCAL_RS00380, PCAL_RS02160, PCAL_RS05025, PCAL_RS05030, albA, PCAL_RS05040, PCAL_RS05045, PCAL_RS05050, PCAL_RS05940, PCAL_RS05945, PCAL_RS08670, tes, PCAL_RS09325, PCAL_RS09330, PCAL_RS09645, PCAL_RS10945
Mixed, incl. 4-hydroxyproline catabolic process, and Methyltransferase complex: PCAL_RS05025, PCAL_RS05030, albA, PCAL_RS05040, PCAL_RS05045, PCAL_RS05050
Mixed, incl. Membrane lipid metabolic process, and FMN-binding split barrel: PCAL_RS02160, PCAL_RS05940, PCAL_RS05945, PCAL_RS08670, tes, PCAL_RS10945
Mixed, incl. PhoU domain, and Phosphate ion transport: tiaS, PCAL_RS00625, sixA, PCAL_RS01610, PCAL_RS01615, PCAL_RS01620, PCAL_RS01625, PCAL_RS01630, PCAL_RS01705, PCAL_RS05020, ribC, PCAL_RS05400, PCAL_RS05405, PCAL_RS05415, ribK, PCAL_RS08830, PCAL_RS08835, dtdA, PCAL_RS08850, PCAL_RS09935, PCAL_RS09940, pstB, PCAL_RS09950, pstC, pstS, PCAL_RS09965, PCAL_RS11160, PCAL_RS11745, PCAL_RS11175, nfi
Mixed, incl. PhoU domain, and Phosphate ion transport: tiaS, PCAL_RS00625, PCAL_RS01705, PCAL_RS05020, ribC, PCAL_RS05400, PCAL_RS05405, PCAL_RS05415, ribK, PCAL_RS08830, PCAL_RS08835, dtdA, PCAL_RS08850, PCAL_RS09935, PCAL_RS09940, pstB, PCAL_RS09950, pstC, pstS, PCAL_RS09965, PCAL_RS11160, PCAL_RS11745, PCAL_RS11175, nfi
Mixed, incl. Riboflavin metabolism, and DNA repair: tiaS, PCAL_RS00625, PCAL_RS01705, PCAL_RS05020, ribC, ribK, PCAL_RS08830, PCAL_RS08835, dtdA, PCAL_RS08850, PCAL_RS11160, PCAL_RS11745, PCAL_RS11175, nfi
Mixed, incl. Archaeal Nre, and Peptidase M20: tiaS, PCAL_RS00625, PCAL_RS01705, PCAL_RS05020, PCAL_RS08830, PCAL_RS08835, dtdA, PCAL_RS08850
Riboflavin metabolism, and Endodeoxyribonuclease activity, producing 5-phosphomonoesters: ribC, ribK, PCAL_RS11160, PCAL_RS11745, PCAL_RS11175, nfi
Phosphate ion transport, and PhoU domain: PCAL_RS05400, PCAL_RS05405, PCAL_RS05415, PCAL_RS09935, PCAL_RS09940, pstB, PCAL_RS09950, pstC, pstS, PCAL_RS09965
Phosphate ion transport: PCAL_RS09940, pstB, PCAL_RS09950, pstC, pstS
Mixed, incl. Ammonia-lyase activity, and Helicase/UvrB, N-terminal: PCAL_RS01610, PCAL_RS01615, PCAL_RS01620, PCAL_RS01625, PCAL_RS01630
Mixed, incl. EKC/KEOPS complex, and MoaA/NifB/PqqE, iron-sulphur binding, conserved site: PCAL_RS01640, PCAL_RS01645, kae1, PCAL_RS01665, PCAL_RS01670, PCAL_RS03735, PCAL_RS04915
Mixed, incl. IMP biosynthesis enzyme PurP, and Damaged DNA binding: PCAL_RS00665, purP, PCAL_RS10750, PCAL_RS10755, PCAL_RS10760, PCAL_RS10765, PCAL_RS10770
Mixed, incl. HAS barrel domain, and Peptidyl-histidine modification: PCAL_RS00130, PCAL_RS01915, PCAL_RS01920, PCAL_RS01925, PCAL_RS01930, PCAL_RS01935, PCAL_RS01940, PCAL_RS01945, PCAL_RS01950, PCAL_RS03770, dphB, PCAL_RS05905, PCAL_RS05910, PCAL_RS05915, PCAL_RS05925
Mixed, incl. Double-strand break repair, and ClpA/B family: PCAL_RS01915, PCAL_RS01920, PCAL_RS01925, PCAL_RS01930, PCAL_RS01935, PCAL_RS01940, PCAL_RS01945, PCAL_RS01950
Mixed, incl. Peptidyl-histidine modification, and HAS barrel domain: PCAL_RS03770, dphB, PCAL_RS05905, PCAL_RS05910, PCAL_RS05915, PCAL_RS05925
Mixed, incl. Cysteine and methionine metabolism, and Lipoprotein: mtnP, PCAL_RS02365, PCAL_RS02375, PCAL_RS03095, PCAL_RS03100, PCAL_RS03110, speD, speE, speH, PCAL_RS04335, PCAL_RS09100, PCAL_RS09105, tsaA, ahcY, PCAL_RS09455, PCAL_RS09460, PCAL_RS09465, PCAL_RS11510, PCAL_RS11515, PCAL_RS11520
Mixed, incl. Polyamine biosynthesis, and Amino acid salvage: mtnP, PCAL_RS02365, PCAL_RS02375, speD, speE, speH, PCAL_RS04335, PCAL_RS11510, PCAL_RS11515, PCAL_RS11520
Polyamine biosynthesis, and Purine-nucleoside phosphorylase activity: mtnP, speD, speE, speH, PCAL_RS04335
Mixed, incl. B3/4 domain, and S-adenosylmethionine cycle: PCAL_RS03095, PCAL_RS03100, PCAL_RS03110, ahcY, PCAL_RS09455, PCAL_RS09460, PCAL_RS09465
Mixed, incl. Acid-thiol ligase activity, and 2-oxoacid:acceptor oxidoreductase, beta subunit: PCAL_RS00565, PCAL_RS00570, PCAL_RS00800, PCAL_RS00870, acs, PCAL_RS03015, PCAL_RS03020, PCAL_RS06475, PCAL_RS08275, PCAL_RS09810, PCAL_RS09815
Mixed, incl. Thiamine metabolism, and Polyprenyl synthetase: thiL, PCAL_RS06015, PCAL_RS06070, PCAL_RS06075, PCAL_RS06080, PCAL_RS06090, PCAL_RS06095, PCAL_RS06100, PCAL_RS06105, PCAL_RS07605, PCAL_RS07615, adkA, PCAL_RS09290, PCAL_RS09295, PCAL_RS09300
2-oxoacid:acceptor oxidoreductase, beta subunit, and Pyruvate ferredoxin/flavodoxin oxidoreductase: PCAL_RS00565, PCAL_RS00570, PCAL_RS03015, PCAL_RS03020, PCAL_RS09810, PCAL_RS09815
Thiamine metabolism: thiL, PCAL_RS06015, PCAL_RS06090, adkA, PCAL_RS09300
Mixed, incl. Ligand-gated channel activity, and P-loop containing nucleoside triphosphate hydrolase: PCAL_RS06070, PCAL_RS06075, PCAL_RS06080, PCAL_RS06095, PCAL_RS06100, PCAL_RS06105
Mixed, incl. Starch and sucrose metabolism, and ABC-type transporter activity: PCAL_RS01205, PCAL_RS03370, PCAL_RS03800, PCAL_RS03810, PCAL_RS03815, malQ, PCAL_RS04125, PCAL_RS04130, PCAL_RS04135, PCAL_RS04140, galT, glcV, PCAL_RS04180, PCAL_RS04185, PCAL_RS04190, malA, PCAL_RS05490, PCAL_RS05515, PCAL_RS05520, PCAL_RS05530, PCAL_RS07090, PCAL_RS07210, PCAL_RS07215, PCAL_RS07220, PCAL_RS07225, PCAL_RS07230, PCAL_RS07255, PCAL_RS07260, PCAL_RS07265, vapC, PCAL_RS08040, PCAL_RS08540, PCAL_RS08545, PCAL_RS08555, PCAL_RS08560, PCAL_RS08565, PCAL_RS08570, PCAL_RS09215, PCAL_RS09230, PCAL_RS10240, glcU, PCAL_RS11195, PCAL_RS11200
Mixed, incl. Starch and sucrose metabolism, and ABC-type transporter activity: PCAL_RS01205, PCAL_RS03370, PCAL_RS03800, PCAL_RS03810, PCAL_RS03815, malQ, PCAL_RS04125, PCAL_RS04130, PCAL_RS04135, PCAL_RS04140, galT, glcV, PCAL_RS04180, PCAL_RS04185, PCAL_RS04190, malA, PCAL_RS05490, PCAL_RS05515, PCAL_RS05520, PCAL_RS05530, PCAL_RS07090, PCAL_RS07210, PCAL_RS07215, PCAL_RS07220, PCAL_RS07225, PCAL_RS08040, PCAL_RS08540, PCAL_RS08545, PCAL_RS08555, PCAL_RS08560, PCAL_RS08565, PCAL_RS08570, PCAL_RS09215, PCAL_RS09230, PCAL_RS10240, glcU, PCAL_RS11195, PCAL_RS11200
Mixed, incl. Starch and sucrose metabolism, and ABC-type transporter activity: PCAL_RS01205, PCAL_RS03370, malQ, PCAL_RS04125, PCAL_RS04130, PCAL_RS04135, PCAL_RS04140, galT, malA, PCAL_RS05490, PCAL_RS05515, PCAL_RS05520, PCAL_RS05530, PCAL_RS07090, PCAL_RS07210, PCAL_RS07215, PCAL_RS07220, PCAL_RS07225, PCAL_RS08040, PCAL_RS08540, PCAL_RS08545, PCAL_RS08555, PCAL_RS08560, PCAL_RS08565, PCAL_RS08570, PCAL_RS09215, PCAL_RS09230, PCAL_RS10240, glcU, PCAL_RS11195, PCAL_RS11200
Mixed, incl. Starch and sucrose metabolism, and ABC-type transporter activity: PCAL_RS01205, PCAL_RS03370, malQ, PCAL_RS04125, PCAL_RS04130, PCAL_RS04135, PCAL_RS04140, galT, malA, PCAL_RS05490, PCAL_RS05515, PCAL_RS05520, PCAL_RS05530, PCAL_RS07090, PCAL_RS07210, PCAL_RS07215, PCAL_RS07220, PCAL_RS07225, PCAL_RS08040, PCAL_RS08560, PCAL_RS08565, PCAL_RS08570, PCAL_RS10240, glcU, PCAL_RS11195, PCAL_RS11200
Mixed, incl. Starch and sucrose metabolism, and Carbohydrate transmembrane transporter activity: PCAL_RS01205, PCAL_RS03370, malQ, malA, PCAL_RS05490, PCAL_RS05515, PCAL_RS05520, PCAL_RS05530, PCAL_RS07090, PCAL_RS07210, PCAL_RS07215, PCAL_RS07220, PCAL_RS07225, PCAL_RS08040, PCAL_RS08560, PCAL_RS08565, PCAL_RS08570, PCAL_RS10240, glcU, PCAL_RS11195, PCAL_RS11200
